MapMan bin: Lipid metabolism > glycerolipid biosynthesis > phosphatidylethanolamine > lyso-phosphatidylethanolamine acyltransferase (LPEAT)
Species: Calamus simplicifolius
Database: MapMan bin assignment (PLAZA 5.0)
Identifier: 5.2.4.4
Parent bin: Lipid metabolism > glycerolipid biosynthesis > phosphatidylethanolamine

Genes assigned to this bin (4):
CALSI_Maker00009329, CALSI_Maker00029182, CALSI_Maker00039647, CALSI_Maker00040339
